Pathway: Galactose metabolism - Alcaligenes ammonioxydans
KEGG pathway aamm00052
Organism: Alcaligenes ammonioxydans (Prokaryotes > Bacteria > Betaproteobacteria > Alcaligenes)
Projected from a reference pathway through KEGG orthologs, so not all of it need apply to this organism.
Class: Metabolism > Carbohydrate metabolism

[Reactions]
* UDP-alpha-D-galactose <=> UDP-glucose. UDP-glucose <=> UDP-alpha-D-galactose (R00291, EC 5.1.3.2). Catalysed by UDP-glucose 4-epimerase: galE (FE795_15265).
* D-Glucose 1-phosphate <=> UDP-glucose. UTP + D-Glucose 1-phosphate <=> Diphosphate + UDP-glucose (R00289, EC 2.7.7.9). Catalysed by UTP--glucose-1-phosphate uridylyltransferase: galU (FE795_01135).
* D-Glucose 1-phosphate <=> alpha-D-Glucose 6-phosphate (R00959, EC 5.4.2.2). Catalysed by phosphomannomutase / phosphoglucomutase: FE795_02685.
